Gut microbiome atlas model msp_1501: Transport
Organism: unclassified Lachnospiraceae (metagenomic species pangenome msp_1501)
148 reactions.
The model file names no subsystems; reactions are grouped by the subsystem or pathway that their identifiers have in BiGG, VMH, KEGG or MetaCyc, so a group may be only a fragment of its pathway.

1. t_Cl
   Cl- [boundary] <-> Cl- [cytosol]

2. t_Sulfate
   Sulfate [boundary] <-> Sulfate [cytosol]

3. t_Cu2+
   Cu2+ [boundary] <-> Cu2+ [cytosol]

4. t_Mg
   Mg [boundary] <-> Mg [cytosol]

5. t_Ca2+
   Ca2+ [boundary] <-> Ca2+ [cytosol]

6. t_NH3
   NH3 [boundary] <-> NH3 [cytosol]

7. t_H2O
   H2O [boundary] <-> H2O [cytosol]

8. t_Biomass
   Biomass [boundary] <-> Biomass [cytosol]

9. t_D-Lactate
   D-Lactate [boundary] <-> D-Lactate [cytosol]

10. t_Ethanol
   Ethanol [boundary] <-> Ethanol [cytosol]

11. t_Formate
   Formate [boundary] <-> Formate [cytosol]

12. t_H2
   H2 [boundary] <-> H2 [cytosol]

13. t_L-Lactate
   L-Lactate [boundary] <-> L-Lactate [cytosol]

14. t_Nitrite
   Nitrite [boundary] <-> Nitrite [cytosol]

15. t_Phosphate
   Phosphate [boundary] <-> Phosphate [cytosol]

16. t_Propionate
   Propionate [boundary] <-> Propionate [cytosol]

17. t_O2
   O2 [boundary] <-> O2 [cytosol]

18. t_D-Glucose
   D-Glucose [boundary] <-> D-Glucose [cytosol]

19. t_CO2
   CO2 [boundary] <-> CO2 [cytosol]

20. t_Acetate
   Acetate [boundary] <-> Acetate [cytosol]

21. t_Succinate
   Succinate [boundary] <-> Succinate [cytosol]

22. t_H2S
   H2S [boundary] <-> H2S [cytosol]

23. t_Fe2
   Fe2+ [boundary] <-> Fe2+ [cytosol]

24. t_fe3
   fe3 [boundary] <-> fe3 [cytosol]

25. t_Acetaldehyde
   Acetaldehyde [boundary] <-> Acetaldehyde [cytosol]

26. t_Adenosine
   Adenosine [boundary] <-> Adenosine [cytosol]

27. t_AMP
   AMP [boundary] <-> AMP [cytosol]

28. t_Amylotriose
   Amylotriose [boundary] <-> Amylotriose [cytosol]

29. t_BIOT
   BIOT [boundary] <-> BIOT [cytosol]

30. t_Choline
   Choline [boundary] <-> Choline [cytosol]

31. t_Cytidine
   Cytidine [boundary] <-> Cytidine [cytosol]

32. t_Cytosine
   Cytosine [boundary] <-> Cytosine [cytosol]

33. t_DAlanine
   D-Alanine [boundary] <-> D-Alanine [cytosol]

34. t_Deoxyadenosine
   Deoxyadenosine [boundary] <-> Deoxyadenosine [cytosol]

35. t_Deoxyguanosine
   Deoxyguanosine [boundary] <-> Deoxyguanosine [cytosol]

36. t_Deoxyinosine
   Deoxyinosine [boundary] <-> Deoxyinosine [cytosol]

37. t_Deoxyuridine
   Deoxyuridine [boundary] <-> Deoxyuridine [cytosol]

38. t_DRibose
   D-Ribose [boundary] <-> D-Ribose [cytosol]

39. t_DSerine
   D-Serine [boundary] <-> D-Serine [cytosol]

40. t_Glycerol
   Glycerol [boundary] <-> Glycerol [cytosol]

41. t_GSH
   GSH [boundary] <-> GSH [cytosol]

42. t_Guanine
   Guanine [boundary] <-> Guanine [cytosol]

43. t_H2S2O3
   H2S2O3 [boundary] <-> H2S2O3 [cytosol]

44. t_Heme
   Heme [boundary] <-> Heme [cytosol]

45. t_Homocysteine
   Homocysteine [boundary] <-> Homocysteine [cytosol]

46. t_HYXN
   HYXN [boundary] <-> HYXN [cytosol]

47. t_Inosine
   Inosine [boundary] <-> Inosine [cytosol]

48. t_LACT
   LACT [boundary] <-> LACT [cytosol]

49. t_LAlanine
   L-Alanine [boundary] <-> L-Alanine [cytosol]

50. t_LArabinose
   L-Arabinose [boundary] <-> L-Arabinose [cytosol]

51. t_LArginine
   L-Arginine [boundary] <-> L-Arginine [cytosol]

52. t_LAsparagine
   L-Asparagine [boundary] <-> L-Asparagine [cytosol]

53. t_LAspartate
   L-Aspartate [boundary] <-> L-Aspartate [cytosol]

54. t_LCysteine
   L-Cysteine [boundary] <-> L-Cysteine [cytosol]

55. t_LGlutamate
   L-Glutamate [boundary] <-> L-Glutamate [cytosol]

56. t_LGlutamine
   L-Glutamine [boundary] <-> L-Glutamine [cytosol]

57. t_LHistidine
   L-Histidine [boundary] <-> L-Histidine [cytosol]

58. t_LInositol
   L-Inositol [boundary] <-> L-Inositol [cytosol]

59. t_LIsoleucine
   L-Isoleucine [boundary] <-> L-Isoleucine [cytosol]

60. t_LLeucine
   L-Leucine [boundary] <-> L-Leucine [cytosol]

61. t_LLysine
   L-Lysine [boundary] <-> L-Lysine [cytosol]

62. t_LMethionine
   L-Methionine [boundary] <-> L-Methionine [cytosol]

63. t_LPhenylalanine
   L-Phenylalanine [boundary] <-> L-Phenylalanine [cytosol]

64. t_LThreonine
   L-Threonine [boundary] <-> L-Threonine [cytosol]

65. t_LTryptophan
   L-Tryptophan [boundary] <-> L-Tryptophan [cytosol]

66. t_LTyrosine
   L-Tyrosine [boundary] <-> L-Tyrosine [cytosol]

67. t_LValine
   L-Valine [boundary] <-> L-Valine [cytosol]

68. t_Maltose
   Maltose [boundary] <-> Maltose [cytosol]

69. t_Niacin
   Niacin [boundary] <-> Niacin [cytosol]

70. t_Ornithine
   Ornithine [boundary] <-> Ornithine [cytosol]

71. t_PPi
   PPi [boundary] <-> PPi [cytosol]

72. t_XAN
   XAN [boundary] <-> XAN [cytosol]

73. t_5Deoxyadenosine
   5'-Deoxyadenosine [boundary] <-> 5'-Deoxyadenosine [cytosol]

74. t_Calomide
   Calomide [boundary] <-> Calomide [cytosol]

75. t_Cbl
   Cbl [boundary] <-> Cbl [cytosol]

76. t_Citrate
   Citrate [boundary] <-> Citrate [cytosol]

77. t_CysGly
   Cys-Gly [boundary] <-> Cys-Gly [cytosol]

78. t_Glycine
   Glycine [boundary] <-> Glycine [cytosol]

79. t_Glycolaldehyde
   Glycolaldehyde [boundary] <-> Glycolaldehyde [cytosol]

80. t_LProline
   L-Proline [boundary] <-> L-Proline [cytosol]

81. t_Maltohexaose
   Maltohexaose [boundary] <-> Maltohexaose [cytosol]

82. t_Methanol
   Methanol [boundary] <-> Methanol [cytosol]

83. t_NAcetylDglucosamine
   N-Acetyl-D-glucosamine [boundary] <-> N-Acetyl-D-glucosamine [cytosol]

84. t_Putrescine
   Putrescine [boundary] <-> Putrescine [cytosol]

85. t_Pyridoxal
   Pyridoxal [boundary] <-> Pyridoxal [cytosol]

86. t_Riboflavin
   Riboflavin [boundary] <-> Riboflavin [cytosol]

87. t_Sorbitol
   Sorbitol [boundary] <-> Sorbitol [cytosol]

88. t_Spermidine
   Spermidine [boundary] <-> Spermidine [cytosol]

89. t_Sucrose
   Sucrose [boundary] <-> Sucrose [cytosol]

90. t_Thiamin
   Thiamin [boundary] <-> Thiamin [cytosol]

91. t_Thymidine
   Thymidine [boundary] <-> Thymidine [cytosol]

92. t_Uracil
   Uracil [boundary] <-> Uracil [cytosol]

93. t_Uridine
   Uridine [boundary] <-> Uridine [cytosol]

94. t_Mn2+
   Mn2+ [boundary] <-> Mn2+ [cytosol]

95. t_Formaldehyde
   Formaldehyde [boundary] <-> Formaldehyde [cytosol]

96. t_Fumarate
   Fumarate [boundary] <-> Fumarate [cytosol]

97. t_Oxidized glutathione
   Oxidized glutathione [boundary] <-> Oxidized glutathione [cytosol]

98. t_Adenine
   Adenine [boundary] <-> Adenine [cytosol]

99. t_Nicotinamide
   Nicotinamide [boundary] <-> Nicotinamide [cytosol]

100. t_4-Hydroxybenzoate
   4-Hydroxybenzoate [boundary] <-> 4-Hydroxybenzoate [cytosol]

101. t_Co2+
   Co2+ [boundary] <-> Co2+ [cytosol]

102. t_D-Glutamate
   D-Glutamate [boundary] <-> D-Glutamate [cytosol]

103. t_Chorismate
   Chorismate [boundary] <-> Chorismate [cytosol]

104. t_Folate
   Folate [boundary] <-> Folate [cytosol]

105. t_N-Acetyl-D-mannosamine
   N-Acetyl-D-mannosamine [boundary] <-> N-Acetyl-D-mannosamine [cytosol]

106. t_Siroheme
   Siroheme [boundary] <-> Siroheme [cytosol]

107. t_Selenate
   Selenate [boundary] <-> Selenate [cytosol]

108. t_Menaquinone 7
   Menaquinone 7 [boundary] <-> Menaquinone 7 [cytosol]

109. NADH dehydrogenase (menaquinone-7 & 4 protons) (rxn13727), EC 1.6.5.3
   NADH [cytosol] + 5 H+ [cytosol] + Menaquinone 7 [cytosol] -> NAD [cytosol] + mql7 [cytosol] + 4 H+ [extracellularC]

110. NADH dehydrogenase (Menaquinone 7 & 2 protons) (rxn12665)
   NADH [cytosol] + 3 H+ [cytosol] + Menaquinone 7 [cytosol] -> NAD [cytosol] + mql7 [cytosol] + 2 H+ [extracellularC]

111. t_2-Demethylmenaquinone 8
   2-Demethylmenaquinone 8 [boundary] <-> 2-Demethylmenaquinone 8 [cytosol]

112. NADH dehydrogenase (demethylmenaquinone-8 & 3 protons) (periplasm) (rxn08974), EC 1.6.5.3
   NADH [cytosol] + 2-Demethylmenaquinone 8 [cytosol] + H+ [extracellularC] -> NAD [cytosol] + 2-Demethylmenaquinol 8 [cytosol]

113. NADH dehydrogenase (demethylmenaquinone-8 & 2.8 protons) (rxn10124), EC 1.6.5.3
   NADH [cytosol] + 3.8 H+ [cytosol] + 2-Demethylmenaquinone 8 [cytosol] -> NAD [cytosol] + 2-Demethylmenaquinol 8 [cytosol] + 2.8 H+ [extracellularC]

114. t_Menaquinone 8
   Menaquinone 8 [boundary] <-> Menaquinone 8 [cytosol]

115. NADH dehydrogenase (menaquinone-8 & 3 protons) (periplasm) (rxn08973), EC 1.6.5.3
   NADH [cytosol] + 4 H+ [cytosol] + Menaquinone 8 [cytosol] -> NAD [cytosol] + Menaquinol 8 [cytosol] + 3 H+ [extracellularC]

116. NADH dehydrogenase (menaquinone-8 & 2 protons) (rxn10123), EC 1.6.5.3
   NADH [cytosol] + 3 H+ [cytosol] + Menaquinone 8 [cytosol] -> NAD [cytosol] + Menaquinol 8 [cytosol] + 2 H+ [extracellularC]

117. t_Ubiquinone-8
   Ubiquinone-8 [boundary] <-> Ubiquinone-8 [cytosol]

118. t_2-Oxobutyrate
   2-Oxobutyrate [boundary] <-> 2-Oxobutyrate [cytosol]

119. t_3MOP
   3MOP [boundary] <-> 3MOP [cytosol]

120. t_ABEE
   ABEE [boundary] <-> ABEE [cytosol]

121. t_Neu5Ac
   Neu5Ac [boundary] <-> Neu5Ac [cytosol]

122. t_Glycerol-3-phosphate
   Glycerol-3-phosphate [boundary] <-> Glycerol-3-phosphate [cytosol]

123. t_H+
   H+ [boundary] <-> H+ [cytosol]

124. t_Nicotinamide ribonucleotide
   Nicotinamide ribonucleotide [boundary] <-> Nicotinamide ribonucleotide [cytosol]

125. t_PAN
   PAN [boundary] <-> PAN [cytosol]

126. t_Pyridoxal phosphate
   Pyridoxal phosphate [boundary] <-> Pyridoxal phosphate [cytosol]

127. t_Zn2+
   Zn2+ [boundary] <-> Zn2+ [cytosol]

128. t_1,2-Diacyl-sn-glycerol dioctadecanoyl
   1,2-Diacyl-sn-glycerol dioctadecanoyl [boundary] <-> 1,2-Diacyl-sn-glycerol dioctadecanoyl [cytosol]

129. t_meso-2,6-Diaminopimelate
   meso-2,6-Diaminopimelate [boundary] <-> meso-2,6-Diaminopimelate [cytosol]

130. t_L-Serine
   L-Serine [boundary] <-> L-Serine [cytosol]

131. t_D-Fructose
   D-Fructose [boundary] <-> D-Fructose [cytosol]

132. t_D-Mannose
   D-Mannose [boundary] <-> D-Mannose [cytosol]

133. t_beta D-Galactose
   beta D-Galactose [boundary] <-> beta D-Galactose [cytosol]

134. t_L-Fucose
   L-Fucose [boundary] <-> L-Fucose [cytosol]

135. t_Arabinan
   Arabinan [boundary] <-> Arabinan [cytosol]

136. t_Starch
   Starch [boundary] <-> Starch [cytosol]

137. t_Melibiose
   Melibiose [boundary] <-> Melibiose [cytosol]

138. t_Amylose
   Amylose [boundary] <-> Amylose [cytosol]

139. t_Raffinose_Melitose
   Melitose [boundary] <-> Melitose [cytosol]

140. t_Isovaleric_acid
   Isovaleric acid [boundary] <-> Isovaleric acid [cytosol]

141. t_H2O2
   H2O2 [boundary] <-> H2O2 [cytosol]

142. t_Nitric_oxide
   NO [boundary] <-> NO [cytosol]

143. NADH dehydrogenase (ubiquinone-8 & 3 protons) (periplasm) (rxn08972), EC 1.6.5.3
   NADH [cytosol] + 4 H+ [cytosol] + Ubiquinone-8 [cytosol] -> NAD [cytosol] + Ubiquinol-8 [cytosol] + 3 H+ [extracellularC]

144. NADH:ubiquinone oxidoreductase (rxn06111), EC 1.6.5.3, 1.6.99.3
   QH2 [cytosol] -> Q [cytosol] + 2 H+ [extracellularC]

145. NADH dehydrogenase (ubiquinone-8 & 4 protons) (rxn13726), EC 1.6.5.3
   NADH [cytosol] + 5 H+ [cytosol] + Ubiquinone-8 [cytosol] -> NAD [cytosol] + Ubiquinol-8 [cytosol] + 4 H+ [extracellularC]

146. NADH dehydrogenase (methylmenaquinone-7 & 4 protons) (rxn13729), EC 1.6.5.3
   NADH [cytosol] + 5 H+ [cytosol] + methylmenaquinone 7 [cytosol] -> NAD [cytosol] + methymenaquinol 7 [cytosol] + 4 H+ [extracellularC]

147. NADH dehydrogenase (ubiquinone-8 & 3.5 protons) (rxn10122), EC 1.6.5.3
   NADH [cytosol] + 4.5 H+ [cytosol] + Ubiquinone-8 [cytosol] -> NAD [cytosol] + Ubiquinol-8 [cytosol] + 3.5 H+ [extracellularC]

148. t_Sulfite
   Sulfite [boundary] <-> Sulfite [cytosol]